Organism: Actinomyces graevenitzii C83. Proteins placed by automatic annotation (unreviewed entries).

Other members. Genes: acpP (HMPREF0045_00036, G9PDF3)

Pathway: fatty acid biosynthesis (lipid metabolism) in Actinomyces graevenitzii C83.
